One subsystem of Gut microbiome atlas model msp_1207, a genome-scale metabolic model of unclassified Bacteroides (metagenomic species pangenome msp_1207): 10 reactions.
The model file names no subsystems; reactions are grouped by the subsystem or pathway that their identifiers have in BiGG, VMH, KEGG or MetaCyc, so a group may be only a fragment of its pathway.

1. ATP:D-ribose 5-phosphotransferase, EC 2.7.1.15
   ATP + D-Ribose => ADP + ribose-5-phosphate  (cytosol)

2. ATP:D-ribose-5-phosphate pyrophosphotransferase, EC 2.7.6.1
   ATP + ribose-5-phosphate => AMP + PRPP  (cytosol)

3. D-Ribose-5-phosphate ketol-isomerase, EC 5.3.1.6
   ribose-5-phosphate <=> D-Ribulose5-phosphate  (cytosol)

4. D-Ribulose-5-phosphate 3-epimerase, EC 5.1.3.1
   D-Ribulose5-phosphate <=> D-Xylulose5-phosphate  (cytosol)

5. 2-Deoxy-D-ribose-5-phosphate acetaldehyde-lyase, EC 4.1.2.4
   deoxyribose-5-phosphate <=> Acetaldehyde + Glyceraldehyde3-phosphate  (cytosol)

6. Sedoheptulose-7-phosphate:D-glyceraldehyde-3-phosphate, EC 2.2.1.1
   Glyceraldehyde3-phosphate + Sedoheptulose7-phosphate => ribose-5-phosphate + D-Xylulose5-phosphate  (cytosol)

7. 2-dehydro-3-deoxy-D-gluconate-6-phosphate, EC 4.1.2.14
   2-Keto-3-deoxy-6-phosphogluconate <=> Pyruvate + Glyceraldehyde3-phosphate  (cytosol)

8. ATP:2-dehydro-3-deoxy-D-gluconate 6-phosphotransferase, EC 2.7.1.45
   ATP + 2-keto-3-deoxygluconate => ADP + 2-Keto-3-deoxy-6-phosphogluconate  (cytosol)

9. 6-Phospho-D-glucono-1,5-lactone lactonohydrolase, EC 3.1.1.31
   H2O + 6-phospho-D-glucono-1-5-lactone => H+ + 6-Phospho-D-gluconate  (cytosol)

10. Deoxyribokinase, EC 2.7.1.15
   ADP + deoxyribose-5-phosphate <=> ATP + Thyminose  (cytosol)

Subsystem: Pentose phosphate pathway